Enzyme classification > EC_5 isomerases
Eragrostis curvula, MapMan bin assignment (PLAZA 5.0)

Identifier: 50.5
Parent bin: Enzyme classification
Child terms with annotated genes: Enzyme classification > EC_5 isomerases > EC_5.2 cis-trans-isomerase (11); Enzyme classification > EC_5 isomerases > EC_5.3 intramolecular oxidoreductase (1); Enzyme classification > EC_5 isomerases > EC_5.4 intramolecular transferase (6)

Enzyme classification > EC_5 isomerases > EC_5.2 cis-trans-isomerase (11):
EJB05_26808, EJB05_12735, EJB05_26906, EJB05_26809, EJB05_31915, EJB05_31917, EJB05_23982, EJB05_26813, EJB05_08809, EJB05_26814, EJB05_26908

Enzyme classification > EC_5 isomerases > EC_5.3 intramolecular oxidoreductase (1):
EJB05_10639

Enzyme classification > EC_5 isomerases > EC_5.4 intramolecular transferase (6):
EJB05_05292, EJB05_37471, EJB05_06793, EJB05_37449, EJB05_18540, EJB05_38847
